A KEGG organism pathway
Organism: Gordonia otitidis (Prokaryotes > Bacteria > Actinomycetota > Gordonia)
Projected from a reference pathway through KEGG orthologs, so not all of it need apply to this organism.

Reactions
  L-Methionine => S-Adenosyl-L-methionine. Orthophosphate + Diphosphate + S-Adenosyl-L-methionine <=> ATP + L-Methionine + H2O (R00177, EC 2.5.1.6). Catalysed by S-adenosylmethionine synthetase: metK (LK459_22130).
  cis-beta-D-Glucosyl-2-hydroxycinnamate => cis-2-Hydroxycinnamate. cis-beta-D-Glucosyl-2-hydroxycinnamate + H2O <=> cis-2-Hydroxycinnamate + D-Glucose (R04998, EC 3.2.1.21). Catalysed by beta-glucosidase: LK459_18720; beta-glucosidase: LK459_18970.
  3-Dehydroshikimate => 3,5-Dehydroshikimate. 3-Dehydroshikimate + NADP+ <=> 3,5-Dehydroshikimate + NADPH + H+ (R12885, EC 1.1.1.25). Catalysed by shikimate dehydrogenase: LK459_20395.

Compounds on the reference map, across all species
S-Adenosyl-L-methionine; Acetyl-CoA; Oxaloacetate; L-Aspartate; L-Methionine; Phosphoenolpyruvate; L-Tryptophan; L-Phenylalanine; L-Tyrosine; Malonyl-CoA; Anthranilate; Agmatine; p-Coumaroyl-CoA; Chorismate; Prephenate; Caffeoyl-CoA; Geranylgeranyl diphosphate; Feruloyl-CoA; trans-Cinnamate; trans,trans-Farnesyl diphosphate; Indole; Shikimate; Coniferyl alcohol; Squalene; Bergaptol; Xanthotoxol; (S)-2,3-Epoxysqualene; 1-O-Galloyl-beta-D-glucose; 3-(2-Hydroxyphenyl)propanoate; Gallate; Scopolin; Bergapten; Scopoletin; trans-2-Hydroxycinnamate; Xanthotoxin; Isopimpinellin; Dihydrocoumarin; 3-Dehydroshikimate; 5-Hydroxyxanthotoxin; Indoleglycerol phosphate; p-Coumaroylagmatine; Pentagalloylglucose; DIMBOA-glucoside; trans-beta-D-Glucosyl-2-hydroxycinnamate; Nicotianamine; (+)-Pinoresinol; cis-2-Hydroxycinnamate; cis-beta-D-Glucosyl-2-hydroxycinnamate; Coumarin; Zeaxanthin; Dronabinol; Cannabidiol; Gramine; Hordatine A; Hordatine B; Crocetin; Crocin; beta-Amyrin; Echinocystic acid; Ginsenoside Rg1; Quillaic acid; Angelicin; Esculetin; Fraxetin; Marmesin; Psoralen; Scoparone; Umbelliferone; Deoxypodophyllotoxin; Dihydroanhydropodorhizol; Lariciresinol; Matairesinol; Cannabidiolic acid; Podophyllotoxin; 3-Hydroxyindolin-2-one; Indolin-2-one; 2'-Deoxymugineic acid; 3''-Deamino-3''-oxonicotianamine; Mugineic acid; 3-Epihydroxymugineic acid; 3-Epihydroxy-2'-deoxymugineic acid; HBOA; DIBOA; DIBOA-glucoside; Picrocrocin; Safranal; Oleanolic acid; trans-Crocetin (beta-D-glucosyl) (beta-D-gentibiosyl) ester; TRIBOA-glucoside; Isoscopoletin; Osthenol; Demethylsuberosin; Secoisolariciresinol; Feruloylagmatine; (+)-Columbianetin; Crocetin dialdehyde; (3S)-3-Hydroxycyclocitral; Dammarenediol-II; beta-D-Glucosyl crocetin; Bis(beta-D-glucosyl) crocetin; beta-D-Gentiobiosyl crocetin; Cannabigerolate; 3,5,7-Trioxododecanoyl-CoA; 2,4-Dihydroxy-6-pentylbenzoate; (-)-Lariciresinol; (-)-Pinoresinol; (+)-Secoisolariciresinol; Ginsenoside Rb1; Protopanaxadiol; Protopanaxatriol; Ginsenoside Rd; Ginsenoside Rg3; Ginsenoside F2; Ginsenoside F1; beta-Citraurin; Bursehernin; (-)-5'-Demethylyatein; Pluviatolide; 6-Hydroxyferuloyl-CoA; 3-(Aminomethyl)indole; (1H-Indol-3-yl)-N-methylmethanamine; Delta9-Tetrahydrocannabinolate; Sideretin; 2,4-Dihydroxycinnamoyl-CoA; Ginsenoside C-K; (20S)-Ginsenoside Rh2; Ginsenoside Rh1; Bergamottin; Epoxybergamottin; 6',7'-Dihydroxybergamottin; 3,5-Dehydroshikimate; 5,8-Dihydroxypsoralen; 8-Hydroxybergapten; 6,7,8-Trihydroxycoumarin; Quillaic acid 3-O-beta-D-glucuronide; Quillaic acid 3-O-beta-D-galactosyl-1,2-beta-D-glucuronide; Quillaic acid 3-O-beta-D-xylosyl-1,3-(beta-D-galactosyl-1,2)-beta-D-glucuronide; Quillaic acid 3-O-alpha-L-rhamnosyl-1,3-(beta-D-galactosyl-1,2)-beta-D-glucuronide; Quillaic acid 3-O-beta-D-xylosyl-1,3-(beta-D-galactosyl-1,2)-beta-D-glucuronide-28-O-beta-D-fucoside; Quillaic acid 3-O-alpha-L-rhamnosyl-1,3-(beta-D-galactosyl-1,2)-beta-D-glucuronide-28-O-beta-D-fucoside; Quillaic acid 3-O-beta-D-xylosyl-1,3-(beta-D-galactosyl-1,2)-beta-D-glucuronide-28-O-alpha-L-rhamnosyl-1,2-beta-D-fucoside; Quillaic acid 3-O-alpha-L-rhamnosyl-1,3-(beta-D-galactosyl-1,2)-beta-D-glucuronide-28-O-alpha-L-rhamnosyl-1,2-beta-D-fucoside; Quillaic acid 3-O-beta-D-xylosyl-1,3-(beta-D-galactosyl-1,2)-beta-D-glucuronide-28-O-beta-D-xylosyl-1,4-alpha-L-rhamnosyl-1,2-beta-D-fucoside; Quillaic acid 3-O-alpha-L-rhamnosyl-1,3-(beta-D-galactosyl-1,2)-beta-D-glucuronide-28-O-beta-D-xylosyl-1,4-alpha-L-rhamnosyl-1,2-beta-D-fucoside; Quillaic acid 3-O-beta-D-xylosyl-1,3-(beta-D-galactosyl-1,2)-beta-D-glucuronide-28-O-beta-D-xylosyl-1,3-beta-D-xylosyl-1,4-alpha-L-rhamnosyl-1,2-beta-D-fucoside; Quillaic acid 3-O-alpha-L-rhamnosyl-1,3-(beta-D-galactosyl-1,2)-beta-D-glucuronide-28-O-beta-D-xylosyl-1,3-beta-D-xylosyl-1,4-alpha-L-rhamnosyl-1,2-beta-D-fucoside; Quillaic acid 3-O-beta-D-xylosyl-1,3-(beta-D-galactosyl-1,2)-beta-D-glucuronide-28-O-beta-D-apiosyl-1,3-beta-D-xylosyl-1,4-alpha-L-rhamnosyl-1,2-beta-D-fucoside; Quillaic acid 3-O-alpha-L-rhamnosyl-1,3-(beta-D-galactosyl-1,2)-beta-D-glucuronide-28-O-beta-D-apiosyl-1,3-beta-D-xylosyl-1,4-alpha-L-rhamnosyl-1,2-beta-D-fucoside; Quillaic acid 3-O-beta-D-xylosyl-1,3-(beta-D-galactosyl-1,2)-beta-D-glucuronide 28-O-beta-D-apiosyl-1,3-beta-D-xylosyl-1,4-(beta-D-glucosyl-1,3)-alpha-L-rhamnosyl-1,2-(alpha-L-rhamnosyl-1,3)-4-O-acetyl-beta-D-fucoside

The pathway described above: Biosynthesis of various plant secondary metabolites - Gordonia otitidis
KEGG pathway goi00999
Class: Metabolism > Biosynthesis of other secondary metabolites

Related pathways
  Glycolysis / Gluconeogenesis; Citrate cycle (TCA cycle); Cysteine and methionine metabolism; Phenylalanine, tyrosine and tryptophan biosynthesis; Terpenoid backbone biosynthesis
